Lipoprotein biosynthesis (diacylglyceryl transfer) in Bifidobacterium moukalabense DSM 27321

Class: Protein modification. Proteins placed by automatic annotation (unreviewed entries).

Member: phosphatidylglycerol--prolipoprotein diacylglyceryl transferase (EC 2.5.1.145). Genes: lgt (BMOU_1098, W4N996)
  L-cysteinyl-[prolipoprotein] + a 1,2-diacyl-sn-glycero-3-phospho-(1'-sn-glycerol) = an S-1,2-diacyl-sn-glyceryl-L-cysteinyl-[prolipoprotein] + sn-glycerol 1-phosphate + H(+) [RHEA:56712]
